Organism: Chenopodium quinoa
Source: MapMan bin assignment (PLAZA 5.0)

Genes assigned to this bin (3):
- AUR62012468
- LOC110739960 (stromal cell-derived factor 2-like protein)
- AUR62030831

MapMan bin: Protein homeostasis > protein quality control > ER Quality Control (ERQC) machinery > BiP chaperone system > ERdj3B-BiP-SDF2 chaperone complex > component SDF2
Identifier: 19.1.1.2.1.3
Parent bin: Protein homeostasis > protein quality control > ER Quality Control (ERQC) machinery > BiP chaperone system > ERdj3B-BiP-SDF2 chaperone complex
